Arginine biosynthesis - Desulfitobacterium hafniense DCB-2
KEGG pathway dhd00220
Organism: Desulfitobacterium hafniense DCB-2 (Prokaryotes > Bacteria > Clostridia > Desulfitobacterium)
Genes are placed on KEGG's reference pathway by orthology. The organism may not use every step.
Class: Metabolism > Amino acid metabolism

## Ornithine biosynthesis, glutamate => ornithine (module M00028, complete in this genome)
1. L-Glutamate => N-Acetyl-L-glutamate. Acetyl-CoA + L-Glutamate <=> CoA + N-Acetyl-L-glutamate (R00259, EC 2.3.1.1). Catalysed by amino-acid N-acetyltransferase: Dhaf_3092; glutamate N-acetyltransferase / amino-acid N-acetyltransferase: Dhaf_0770; N-acetylglutamate synthase: Dhaf_2531.
2. N-Acetyl-L-glutamate => N-Acetyl-L-glutamate 5-phosphate. ATP + N-Acetyl-L-glutamate <=> ADP + N-Acetyl-L-glutamate 5-phosphate (R02649, EC 2.7.2.8). Catalysed by acetylglutamate kinase: Dhaf_0771.
3. N-Acetyl-L-glutamate 5-phosphate => N-Acetyl-L-glutamate 5-semialdehyde. N-Acetyl-L-glutamate 5-semialdehyde + Orthophosphate + NADP+ <=> N-Acetyl-L-glutamate 5-phosphate + NADPH + H+ (R03443, EC 1.2.1.38). Catalysed by N-acetyl-gamma-glutamyl-phosphate reductase: Dhaf_0769.
4. N-Acetyl-L-glutamate 5-semialdehyde => N-Acetylornithine. N-Acetylornithine + 2-Oxoglutarate <=> N-Acetyl-L-glutamate 5-semialdehyde + L-Glutamate (R02283, EC 2.6.1.11). Catalysed by acetylornithine/N-succinyldiaminopimelate aminotransferase: Dhaf_0772.
5. N-Acetylornithine <=> L-Ornithine. N-Acetylornithine + L-Glutamate <=> L-Ornithine + N-Acetyl-L-glutamate (R02282, EC 2.3.1.35). Catalysed by glutamate N-acetyltransferase / amino-acid N-acetyltransferase: Dhaf_0770.

## Arginine biosynthesis, ornithine => arginine (module M00844, complete in this genome)
1. Carbamoyl phosphate + L-Ornithine => L-Citrulline. Carbamoyl phosphate + L-Ornithine <=> Orthophosphate + L-Citrulline (R01398, EC 2.1.3.3). Catalysed by ornithine carbamoyltransferase: Dhaf_0794.
2. L-Citrulline + L-Aspartate => N-(L-Arginino)succinate. ATP + L-Citrulline + L-Aspartate <=> AMP + Diphosphate + N-(L-Arginino)succinate (R01954, EC 6.3.4.5). Catalysed by argininosuccinate synthase: Dhaf_0795.
3. N-(L-Arginino)succinate => L-Arginine + Fumarate. N-(L-Arginino)succinate <=> Fumarate + L-Arginine (R01086, EC 4.3.2.1). Catalysed by argininosuccinate lyase: Dhaf_0796.

## Ornithine-ammonia cycle (module M00978, partly present)
1. Ammonia => L-Glutamine. ATP + L-Glutamate + Ammonia <=> ADP + Orthophosphate + L-Glutamine (R00253, EC 6.3.1.2). Catalysed by glutamine synthetase: Dhaf_0922, Dhaf_0994, Dhaf_1327.
2. L-Glutamine => Carbamoyl phosphate. 2 ATP + L-Glutamine + HCO3- + H2O <=> 2 ADP + Orthophosphate + L-Glutamate + Carbamoyl phosphate (R00575, EC 6.3.5.5). Catalysed by carbamoyl-phosphate synthase large subunit: Dhaf_0352, Dhaf_3202, Dhaf_4016; carbamoyl-phosphate synthase small subunit: Dhaf_3203, Dhaf_4017.
3. Carbamoyl phosphate => L-Citrulline. Reaction R01398 (Dhaf_0794), as in step 1 of module M00844.
4. L-Citrulline => N-(L-Arginino)succinate. Reaction R01954 (Dhaf_0795), as in step 2 of module M00844.
5. N-(L-Arginino)succinate => L-Arginine. Reaction R01086 (Dhaf_0796), as in step 3 of module M00844.
6. L-Arginine => CO2 + Ammonia. Reaction R13308. No gene is listed for this step.

## Further reactions
L-Arginine => L-Ornithine + Urea. L-Arginine + H2O <=> L-Ornithine + Urea (R00551, EC 3.5.3.1). Catalysed by arginase: Dhaf_0755.
L-Glutamate <=> Ammonia. L-Glutamate + NADP+ + H2O <=> 2-Oxoglutarate + Ammonia + NADPH + H+ (R00248, EC 1.4.1.4). Catalysed by glutamate dehydrogenase (NADP+): Dhaf_4852.
L-Glutamine => Ammonia. L-Glutamine + H2O <=> L-Glutamate + Ammonia (R00256, EC 6.3.5.5). Catalysed by carbamoyl-phosphate synthase large subunit: Dhaf_0352, Dhaf_3202, Dhaf_4016; carbamoyl-phosphate synthase small subunit: Dhaf_3203, Dhaf_4017.
2-Oxoglutarate => L-Glutamate. L-Aspartate + 2-Oxoglutarate <=> Oxaloacetate + L-Glutamate (R00355, EC 2.6.1.1). Catalysed by aspartate aminotransferase: Dhaf_2311.

## Modules complete in this genome
Ornithine biosynthesis, glutamate => ornithine (M00028)
Arginine biosynthesis, ornithine => arginine (M00844)
